Cellular respiration > oxidative phosphorylation > cytochrome c > CCM cytochrome c maturation system (system I) > apocytochrome-heme assembly complex
Zea mays, MapMan bin assignment (PLAZA 5.0)

Identifier: 2.4.4.2.3
Parent bin: Cellular respiration > oxidative phosphorylation > cytochrome c > CCM cytochrome c maturation system (system I)
Child terms with annotated genes: Cellular respiration > oxidative phosphorylation > cytochrome c > CCM cytochrome c maturation system (system I) > apocytochrome-heme assembly complex > component CcmFn (6); Cellular respiration > oxidative phosphorylation > cytochrome c > CCM cytochrome c maturation system (system I) > apocytochrome-heme assembly complex > component CcmH (1)

Cellular respiration > oxidative phosphorylation > cytochrome c > CCM cytochrome c maturation system (system I) > apocytochrome-heme assembly complex > component CcmFn (6):
Zm00001eb434740 Zm00001eb436360 Zm00001eb437010 Zm00001eb438050 Zm00001eb438170 Zm00001eb438820

Cellular respiration > oxidative phosphorylation > cytochrome c > CCM cytochrome c maturation system (system I) > apocytochrome-heme assembly complex > component CcmH (1):
LOC100383068
